Organism: Ovis aries

Receptors in cell-cell communication lists:
- PROKR1: listed by ConnectomeDB2025; inferred from the human pair; PMID 11886876, 12054613, 15772293
- PROKR2: listed by ConnectomeDB2025; inferred from the human pair; PMID 12054613, 15772293

Ligand: PROK1